Protein biosynthesis > ribosome biogenesis > small ribosomal subunit (SSU) > SSU proteome > associated component RACK1
Zea mays, MapMan bin assignment (PLAZA 5.0)

Identifier: 17.1.3.1.33
Parent bin: Protein biosynthesis > ribosome biogenesis > small ribosomal subunit (SSU) > SSU proteome

Genes assigned to this bin (2):
- LOC100216946 (guanine nucleotide-binding protein beta subunit-like protein)
- LOC100280585 (uncharacterized LOC100280585)
